Pathway: Novobiocin biosynthesis - Methylovorus sp. MP688
KEGG pathway mep00401
Organism: Methylovorus sp. MP688 (Prokaryotes > Bacteria > Betaproteobacteria > Methylovorus)
Genes are placed on KEGG's reference pathway by orthology. The organism may not use every step.
Class: Metabolism > Biosynthesis of other secondary metabolites

Reactions
- L-Tyrosine <=> 3-(4-Hydroxyphenyl)pyruvate. L-Tyrosine + 2-Oxoglutarate <=> 3-(4-Hydroxyphenyl)pyruvate + L-Glutamate (R00734, EC 2.6.1.1, 2.6.1.9). Catalysed by aspartate aminotransferase: MPQ_1336; histidinol-phosphate aminotransferase: MPQ_0280, MPQ_1596.
- Prephenate => 3-(4-Hydroxyphenyl)pyruvate. Prephenate + NAD+ <=> 3-(4-Hydroxyphenyl)pyruvate + CO2 + NADH + H+ (R01728, EC 1.3.1.12). Catalysed by prephenate dehydrogenase: tyrA (MPQ_1164).
